Pathway: Riboflavin metabolism - Staphylococcus ureilyticus
KEGG pathway sury00740
Organism: Staphylococcus ureilyticus (Prokaryotes > Bacteria > Bacilli > Staphylococcus)
Projected from a reference pathway through KEGG orthologs, so not all of it need apply to this organism.
Class: Metabolism > Metabolism of cofactors and vitamins

## Riboflavin biosynthesis, plants and bacteria, GTP => riboflavin/FMN/FAD (module M00125, complete in this genome)
1) GTP => 2,5-Diamino-6-(5-phospho-D-ribosylamino)pyrimidin-4(3H)-one. GTP + 4 H2O <=> Formate + 2,5-Diamino-6-(5-phospho-D-ribosylamino)pyrimidin-4(3H)-one + 2 Orthophosphate (R00425, EC 3.5.4.25). Catalysed by 3,4-dihydroxy 2-butanone 4-phosphate synthase / GTP cyclohydrolase II: ribB (MUA21_07560).
2) 2,5-Diamino-6-(5-phospho-D-ribosylamino)pyrimidin-4(3H)-one => 5-Amino-6-(5'-phosphoribosylamino)uracil. 2,5-Diamino-6-(5-phospho-D-ribosylamino)pyrimidin-4(3H)-one + H2O <=> 5-Amino-6-(5'-phosphoribosylamino)uracil + Ammonia (R03459, EC 3.5.4.26). Catalysed by diaminohydroxyphosphoribosylaminopyrimidine deaminase / 5-amino-6-(5-phosphoribosylamino)uracil reductase: ribD (MUA21_07570).
3) 5-Amino-6-(5'-phosphoribosylamino)uracil => 5-Amino-6-(5'-phospho-D-ribitylamino)uracil. 5-Amino-6-(5'-phospho-D-ribitylamino)uracil + NADP+ <=> 5-Amino-6-(5'-phosphoribosylamino)uracil + NADPH + H+ (R03458, EC 1.1.1.193). Catalysed by diaminohydroxyphosphoribosylaminopyrimidine deaminase / 5-amino-6-(5-phosphoribosylamino)uracil reductase: ribD.
4) 5-Amino-6-(5'-phospho-D-ribitylamino)uracil => 5-Amino-6-(1-D-ribitylamino)uracil. 5-Amino-6-(5'-phospho-D-ribitylamino)uracil + H2O <=> 5-Amino-6-(1-D-ribitylamino)uracil + Orthophosphate (R07280, EC 3.1.3.104). Catalysed by 5-amino-6-(5-phospho-D-ribitylamino)uracil phosphatase: MUA21_03435.
5) New starting compound: D-Ribulose 5-phosphate => L-3,4-Dihydroxybutan-2-one 4-phosphate. D-Ribulose 5-phosphate <=> L-3,4-Dihydroxybutan-2-one 4-phosphate + Formate (R07281, EC 4.1.99.12). Catalysed by 3,4-dihydroxy 2-butanone 4-phosphate synthase / GTP cyclohydrolase II: ribB.
6) 5-Amino-6-(1-D-ribitylamino)uracil + L-3,4-Dihydroxybutan-2-one 4-phosphate => 6,7-Dimethyl-8-(D-ribityl)lumazine. 5-Amino-6-(1-D-ribitylamino)uracil + L-3,4-Dihydroxybutan-2-one 4-phosphate <=> 6,7-Dimethyl-8-(D-ribityl)lumazine + 2 H2O + Orthophosphate (R04457, EC 2.5.1.78). Catalysed by 6,7-dimethyl-8-ribityllumazine synthase: ribE (MUA21_07555).
7) 6,7-Dimethyl-8-(D-ribityl)lumazine => Riboflavin. 2 6,7-Dimethyl-8-(D-ribityl)lumazine <=> Riboflavin + 5-Amino-6-(1-D-ribitylamino)uracil (R00066, EC 2.5.1.9). Catalysed by riboflavin synthase: ribE (MUA21_07565).
8) Riboflavin => FMN. ATP + Riboflavin <=> ADP + FMN (R00549, EC 2.7.1.26). Catalysed by riboflavin kinase / FMN adenylyltransferase: MUA21_04785.
9) FMN => FAD. ATP + FMN <=> Diphosphate + FAD (R00161, EC 2.7.7.2). Catalysed by riboflavin kinase / FMN adenylyltransferase: MUA21_04785.

## Further reactions
FMN => Reduced FMN. Reduced FMN + NADP+ <=> FMN + NADPH + H+ (R05706, EC 1.5.1.38). Catalysed by FMN reductase: ssuE (MUA21_11535), MUA21_11925; FMN reductase (NADPH): nfsA (MUA21_12410).
Dimethylallyl diphosphate => Dimethylallyl phosphate. Dimethylallyl diphosphate + H2O <=> Dimethylallyl phosphate + Orthophosphate (R12896, EC 3.6.1.-). Catalysed by ADP-ribose diphosphatase: MUA21_06240.
Prenol => Dimethylallyl phosphate. Prenol + ATP <=> Dimethylallyl phosphate + ADP (R12897, EC 2.7.1.-). Catalysed by hydroxyethylthiazole kinase: thiM (MUA21_08720).

## Modules complete in this genome
Riboflavin biosynthesis, plants and bacteria, GTP => riboflavin/FMN/FAD (M00125)
